Pathway: Degradation of flavonoids - Psychroflexus torquis
KEGG pathway ptq00946
Organism: Psychroflexus torquis (Prokaryotes > Bacteria > Bacteroidota > Psychroflexus)
Projected from a reference pathway through KEGG orthologs, so not all of it need apply to this organism.
Class: Metabolism > Biosynthesis of other secondary metabolites

[Reactions]
* Daidzin => Daidzein. Daidzin + H2O <=> Daidzein + beta-D-Glucose (R13051, EC 3.2.1.21). Catalysed by beta-glucosidase: P700755_001556.
* Genistin => Genistein. Genistin + H2O <=> Genistein + beta-D-Glucose (R13052, EC 3.2.1.21). Catalysed by beta-glucosidase: P700755_001556.
* Isoquercitrin => Quercetin. Isoquercitrin + H2O <=> Quercetin + beta-D-Glucose (R13065, EC 3.2.1.21). Catalysed by beta-glucosidase: P700755_001556.
* Naringenin 7-O-beta-D-glucoside => Naringenin. Naringenin 7-O-beta-D-glucoside + H2O <=> Naringenin + beta-D-Glucose (R13081, EC 3.2.1.21). Catalysed by beta-glucosidase: P700755_001556.
